D-gluconate degradation in Aspergillus avenaceus

Class: Carbohydrate acid metabolism. Proteins placed by automatic annotation (unreviewed entries).

Member: gluconokinase (EC 2.7.1.12). Genes: BDV25DRAFT_141355 (A0A5N6TR80), BDV25DRAFT_85334 (A0A5N6TZU5)
  D-gluconate + ATP = 6-phospho-D-gluconate + ADP + H(+) [RHEA:19433]
